Selenocompound metabolism - Enterobacter asburiae L1
KEGG pathway eau00450
Organism: Enterobacter asburiae L1 (Prokaryotes > Bacteria > Enterobacteria > Enterobacter)
The steps and any description are KEGG's general ones. This genome's genes are matched to them by orthology.
Class: Metabolism > Metabolism of other amino acids

Reactions:
- L-Selenocysteine => L-Alanine + Hydrogen selenide. L-Selenocysteine + Reduced acceptor <=> Hydrogen selenide + L-Alanine + Acceptor (R03599, EC 4.4.1.16). Catalysed by cysteine desulfurase / selenocysteine lyase: DI57_09560.
- Hydrogen selenide => Selenophosphoric acid. ATP + Hydrogen selenide + H2O <=> AMP + Selenophosphoric acid + Orthophosphate (R03595, EC 2.7.9.3). Catalysed by selenide, water dikinase: DI57_09955.
- L-Seryl-tRNA(Sec) + Selenophosphoric acid => L-Selenocysteinyl-tRNA(Sec). L-Seryl-tRNA(Sec) + Selenophosphoric acid <=> L-Selenocysteinyl-tRNA(Sec) + Orthophosphate (R08219, EC 2.9.1.1). Catalysed by L-seryl-tRNA(Ser) seleniumtransferase: DI57_16155, DI57_17750.
- Selenate => Adenylyl selenate. ATP + Selenate <=> Diphosphate + Adenylyl selenate (R04929, EC 2.7.7.4). Catalysed by sulfate adenylyltransferase subunit 1: cysN (DI57_01470); sulfate adenylyltransferase subunit 2: DI57_01465.
- Se-Methyl-L-selenocysteine => Methaneselenol. Se-Methyl-L-selenocysteine + H2O <=> Pyruvate + Ammonia + Methaneselenol (R09366, EC 4.4.1.1). Catalysed by cystathionine gamma-lyase: DI57_09535.
- L-Selenocysteine => L-Selenocystathionine. O-Phosphorylhomoserine + L-Selenocysteine <=> L-Selenocystathionine + Orthophosphate (R04944, EC 2.5.1.48). Catalysed by cystathionine gamma-synthase: DI57_19070.
- L-Selenocystathionine => Selenohomocysteine. L-Selenocystathionine + H2O <=> Selenohomocysteine + Ammonia + Pyruvate (R04941, EC 4.4.1.13). Catalysed by cysteine-S-conjugate beta-lyase: DI57_00425; cysteine-S-conjugate beta-lyase: DI57_09235.
- Selenohomocysteine => L-Selenomethionine. Selenohomocysteine + 5-Methyltetrahydropteroyltri-L-glutamate <=> L-Selenomethionine + Tetrahydropteroyltri-L-glutamate (R09365, EC 2.1.1.13, 2.1.1.14). Catalysed by 5-methyltetrahydrofolate--homocysteine methyltransferase: metH (DI57_17335); 5-methyltetrahydropteroyltriglutamate--homocysteine methyltransferase: DI57_08245, DI57_19480.
- L-Selenomethionine => Methaneselenol. L-Selenomethionine + H2O <=> Methaneselenol + Ammonia + 2-Oxobutanoate (R04770, EC 4.4.1.1). Catalysed by cystathionine gamma-lyase: DI57_09535.
- L-Selenomethionine => Selenomethionyl-tRNA(Met). ATP + L-Selenomethionine + tRNA(Met) <=> AMP + Diphosphate + Selenomethionyl-tRNA(Met) (R04773, EC 6.1.1.10). Catalysed by methionyl-tRNA synthetase: metG (DI57_04320).
- L-Selenocysteine => L-Selenocystathionine. O-Succinyl-L-homoserine + L-Selenocysteine <=> L-Selenocystathionine + Succinate (R04946, EC 2.5.1.48). Catalysed by cystathionine gamma-synthase: DI57_19070.
- Selenate => Selenite. Selenite + H2O + Ferricytochrome c <=> Selenate + Ferrocytochrome c (R07229, EC 1.97.1.9). Catalysed by Tat-targeted selenate reductase subunit YnfE: DI57_08750.
- Selenite => Hydrogen selenide. Hydrogen selenide + 3 NADP+ + 3 H2O <=> Selenite + 3 NADPH + 5 H+ (R03596, EC 1.8.1.9). Catalysed by thioredoxin reductase (NADPH): DI57_11330.
- Methylselenic acid => Methaneselenol. 2 NADPH + 2 H+ + Methylselenic acid <=> 2 NADP+ + 2 H2O + Methaneselenol (R09372, EC 1.8.1.9). Catalysed by thioredoxin reductase (NADPH): DI57_11330.
